Organism: Malaciobacter molluscorum LMG 25693. Proteins placed by automatic annotation (unreviewed entries).

Member: ethanolamine ammonia-lyase (EC 4.3.1.7). Genes: eutB (CPU12_06120, A0A2G1DIG8), eutC (CPU12_06125, A0A2G1DIQ2)
  ethanolamine = acetaldehyde + NH4(+) [RHEA:15313]

Pathway: ethanolamine degradation (amine and polyamine degradation) in Malaciobacter molluscorum LMG 25693.
